Glycine and Serine Metabolism in Thalassotalea crassostreae LPB0090
Subsystem of EMBL GEMs Thalassotalea crassostreae LPB0090, a genome-scale metabolic model of Thalassotalea crassostreae LPB0090. It holds 10 reactions and 12 genes.
The model file names no subsystems; reactions are grouped by the subsystem or pathway that their identifiers have in BiGG, VMH, KEGG or MetaCyc, so a group may be only a fragment of its pathway.

1. D-serine dehydrogenase (DSERDHr)
   NADP+ + D-Serine <-> 2-Aminomalonate semialdehyde + H+ + NADPH  (cytosol)
   Genes: WP_068547674.1

2. L-serine dehydrogenase (LSERDHr), EC 1.1.1.276
   NADP+ + L-Serine <-> 2-Aminomalonate semialdehyde + H+ + NADPH  (cytosol)
   Genes: WP_068546171.1 or WP_068547674.1

3. Glycerate kinase (GLYCK2), EC 2.7.1.31
   ATP + (R)-Glycerate -> D-Glycerate 2-phosphate + ADP + H+  (cytosol)
   Genes: WP_068546237.1

4. Phosphoglycerate dehydrogenase (PGCD), EC 1.1.1.95
   3-Phospho-D-glycerate + NAD+ -> 3-Phosphohydroxypyruvate + H+ + NADH  (cytosol)
   Genes: WP_068546778.1

5. Phosphoserine transaminase (PSERT), EC 2.6.1.52
   3-Phosphohydroxypyruvate + L-Glutamate -> 2-Oxoglutarate + O-Phospho-L-serine  (cytosol)
   Genes: WP_068545209.1

6. Phosphoserine phosphatase (L-serine) (PSP_L), EC 3.1.3.3
   H2O + O-Phospho-L-serine -> Phosphate + L-Serine  (cytosol)
   Genes: WP_068544318.1 or WP_082897231.1

7. Glycine hydroxymethyltransferase, reversible (GHMT2r), EC 2.1.2.1
   L-Serine + 5,6,7,8-Tetrahydrofolate <-> Glycine + H2O + 5,10-Methylenetetrahydrofolate  (cytosol)
   Genes: WP_068545596.1

8. Glycine C-acetyltransferase (GLYAT), EC 2.3.1.37
   Acetyl-CoA + Glycine <-> L-2-Amino-3-oxobutanoate + CoA  (cytosol)
   Genes: WP_068544337.1

9. L-serine deaminase (SERD_L), EC 4.3.1.19
   L-Serine -> Ammonium + Pyruvate  (cytosol)
   Genes: WP_068545111.1 or WP_068546265.1

10. L-threonine dehydrogenase (THRD), EC 1.1.1.103
   NAD+ + L-Threonine -> L-2-Amino-3-oxobutanoate + H+ + NADH  (cytosol)
   Genes: WP_068544338.1